Regulon: Phvul.006G087000 targets
Species: Phaseolus vulgaris
Database: PlantRegMap
Method: promoter motif matches that lie in conserved elements or pass the FunTFBS conservation filter

Targets with a functional binding site (FunTFBS) (40):
Phvul.001G072100, Phvul.001G141300, Phvul.001G170400, Phvul.001G171600, Phvul.001G193900, Phvul.002G107200, Phvul.002G165800, Phvul.002G206000, Phvul.002G206300, Phvul.002G272200, Phvul.003G118500, Phvul.003G212000, Phvul.003G244600, Phvul.003G256600, Phvul.004G133100, Phvul.005G160400, Phvul.006G064700, Phvul.006G094100, Phvul.006G181500, Phvul.006G192400, Phvul.006G208600, Phvul.006G216800, Phvul.007G000600, Phvul.007G164200, Phvul.007G201200,
Phvul.007G274400, Phvul.008G097900, Phvul.008G100500, Phvul.008G159200, Phvul.008G169900, Phvul.008G226600, Phvul.008G234100, Phvul.009G039000, Phvul.009G052900, Phvul.009G240500, Phvul.010G030100, Phvul.010G074900, Phvul.011G041100, Phvul.011G075900, Phvul.011G118600

Targets with a motif in a conserved element (138):
Phvul.005G073800 Phvul.007G056800 Phvul.002G223500 Phvul.009G124100 Phvul.007G170300 Phvul.004G080700 Phvul.011G035100 Phvul.002G241300 Phvul.008G236500 Phvul.005G025100 Phvul.001G037000 Phvul.006G045200 Phvul.008G219800 Phvul.002G222100 Phvul.005G056200 Phvul.004G046000 Phvul.009G137000 Phvul.009G201500 Phvul.003G035100 Phvul.001G250300 Phvul.002G310100 Phvul.007G016900 Phvul.006G121900 Phvul.005G134200 Phvul.001G008000
Phvul.001G146600 Phvul.007G101000 Phvul.003G161100 Phvul.005G142500 Phvul.008G280700 Phvul.009G144800 Phvul.008G014600 Phvul.007G268300 Phvul.003G163700 Phvul.011G212000 Phvul.006G113100 Phvul.007G013900 Phvul.003G018100 Phvul.006G121600 Phvul.007G141600 Phvul.003G283700 Phvul.002G319800 Phvul.002G245700 Phvul.001G022300 Phvul.003G218200 Phvul.010G014800 Phvul.002G313500 Phvul.005G073700 Phvul.003G192400 Phvul.007G191600
Phvul.003G149100 Phvul.002G316100 Phvul.007G037300 Phvul.002G070300 Phvul.001G106900 Phvul.008G167300 Phvul.001G200800 Phvul.002G168100 Phvul.008G220300 Phvul.011G048900 Phvul.007G064500 Phvul.011G018500 Phvul.001G231000 Phvul.011G016100 Phvul.001G093300 Phvul.007G247300 Phvul.004G052200 Phvul.009G085200 Phvul.002G032800 Phvul.008G119000 Phvul.006G064900 Phvul.003G059700 Phvul.005G036900 Phvul.001G132900 Phvul.002G087700
Phvul.010G002000 Phvul.001G028200 Phvul.008G146900 Phvul.001G080500 Phvul.002G202600 Phvul.011G051600 Phvul.007G036400 Phvul.003G190900 Phvul.003G065100 Phvul.003G201600 Phvul.003G151800 Phvul.005G087900 Phvul.011G028200 Phvul.001G190100 Phvul.011G155200 Phvul.006G194400 Phvul.001G172300 Phvul.006G206800 Phvul.008G104900 Phvul.006G085200 Phvul.011G054800 Phvul.002G115900 Phvul.002G011500 Phvul.003G024900 Phvul.008G084100
Phvul.002G331600 Phvul.002G119400 Phvul.003G000600 Phvul.007G100200 Phvul.002G328700 Phvul.002G036100 Phvul.011G059800 Phvul.007G161100 Phvul.006G212400 Phvul.010G020500 Phvul.001G228800 Phvul.008G197300 Phvul.004G113200 Phvul.011G141200 Phvul.001G062600 Phvul.010G025300 Phvul.005G038300 Phvul.009G123300 Phvul.006G079600 Phvul.007G110800 Phvul.001G204900 Phvul.001G065600 Phvul.002G095000 Phvul.002G031300 Phvul.011G208200
Phvul.007G028800 Phvul.004G125300 Phvul.002G016300 Phvul.011G179600 Phvul.007G257200 Phvul.002G215800 Phvul.008G144700 Phvul.003G239800 Phvul.006G070000 Phvul.003G153800 Phvul.005G153900 Phvul.003G160300 Phvul.002G068600
